Pentose phosphate pathway in unclassified Oscillibacter (metagenomic species pangenome msp_0874)
Subsystem of Gut microbiome atlas model msp_0874, a genome-scale metabolic model of unclassified Oscillibacter (metagenomic species pangenome msp_0874). It holds 10 reactions.
The model file names no subsystems; reactions are grouped by the subsystem or pathway that their identifiers have in BiGG, VMH, KEGG or MetaCyc, so a group may be only a fragment of its pathway.

- ATP + D-Ribose -> ADP + ribose-5-phosphate in the cytosol. ATP:D-ribose 5-phosphotransferase (EC 2.7.1.15), no gene assigned.
- ATP + ribose-5-phosphate -> AMP + PRPP in the cytosol. ATP:D-ribose-5-phosphate pyrophosphotransferase (EC 2.7.6.1), no gene assigned.
- ribose-5-phosphate <-> D-Ribulose5-phosphate in the cytosol. D-Ribose-5-phosphate ketol-isomerase (EC 5.3.1.6), no gene assigned.
- NADP + 6-Phospho-D-gluconate <-> NADPH + CO2 + D-Ribulose5-phosphate in the cytosol. 6-Phospho-D-gluconate:NADP+ 2-oxidoreductase (decarboxylating) (EC 1.1.1.44), no gene assigned.
- D-Ribulose5-phosphate <-> D-Xylulose5-phosphate in the cytosol. D-Ribulose-5-phosphate 3-epimerase (EC 5.1.3.1), no gene assigned.
- Phosphate + H+ + D-Xylulose5-phosphate -> H2O + Glyceraldehyde3-phosphate + Acetylphosphate in the cytosol. D-Xylulose 5-phosphate D-glyceraldehyde-3-phosphate-lyase (EC 4.1.2.9), no gene assigned.
- deoxyribose-5-phosphate <-> Acetaldehyde + Glyceraldehyde3-phosphate in the cytosol. 2-Deoxy-D-ribose-5-phosphate acetaldehyde-lyase (EC 4.1.2.4), no gene assigned.
- Glyceraldehyde3-phosphate + Sedoheptulose7-phosphate -> ribose-5-phosphate + D-Xylulose5-phosphate in the cytosol. Sedoheptulose-7-phosphate:D-glyceraldehyde-3-phosphate (EC 2.2.1.1), no gene assigned.
- Ribose 1-phosphate <-> ribose-5-phosphate in the cytosol. D-Ribose 1,5-phosphomutase (EC 5.4.2.2, 5.4.2.7), no gene assigned.
- ATP + Glycerate -> ADP + 2-Phospho-D-glycerate in the cytosol. glycerate kinase (EC 2.7.1.31), no gene assigned.